Arginine and proline metabolism - Pseudodesulfovibrio profundus
KEGG pathway pprf00330
Organism: Pseudodesulfovibrio profundus (Prokaryotes > Bacteria > Thermodesulfobacteriota > Pseudodesulfovibrio)
Projected from a reference pathway through KEGG orthologs, so not all of it need apply to this organism.
Class: Metabolism > Amino acid metabolism

Proline biosynthesis, glutamate => proline (module M00015, complete in this genome)
1) L-Glutamate => L-Glutamyl 5-phosphate. ATP + L-Glutamate <=> ADP + L-Glutamyl 5-phosphate (R00239, EC 2.7.2.11). Catalysed by glutamate 5-kinase: proB (DPRO_3111).
2) L-Glutamyl 5-phosphate => L-Glutamate 5-semialdehyde. L-Glutamate 5-semialdehyde + Orthophosphate + NADP+ <=> L-Glutamyl 5-phosphate + NADPH + H+ (R03313, EC 1.2.1.41). Catalysed by glutamate-5-semialdehyde dehydrogenase: proA (DPRO_3009).
3) L-Glutamate 5-semialdehyde <=> (S)-1-Pyrroline-5-carboxylate. L-Glutamate 5-semialdehyde <=> (S)-1-Pyrroline-5-carboxylate + H2O (R03314). Non-enzymatic.
4) (S)-1-Pyrroline-5-carboxylate <=> L-Proline. L-Proline + NADP+ <=> (S)-1-Pyrroline-5-carboxylate + NADPH + H+ (R01251, EC 1.5.1.2). Catalysed by pyrroline-5-carboxylate reductase: proC (DPRO_0367).

Proline degradation, proline => glutamate (module M00970, complete in this genome)
1) L-Proline => (S)-1-Pyrroline-5-carboxylate. L-Proline + Quinone <=> (S)-1-Pyrroline-5-carboxylate + Hydroquinone (R01253, EC 1.5.5.2). Catalysed by RHH-type transcriptional regulator, proline utilization regulon repressor / proline dehydrogenase / delta 1-pyrroline-5-carboxylate dehydrogenase: DPRO_4005.
2) (S)-1-Pyrroline-5-carboxylate <=> L-Glutamate 5-semialdehyde. L-Glutamate 5-semialdehyde <=> (S)-1-Pyrroline-5-carboxylate + H2O (R03314). Non-enzymatic.
3) L-Glutamate 5-semialdehyde => L-Glutamate. L-Glutamate 5-semialdehyde + NADP+ + H2O <=> L-Glutamate + NADPH + H+ (R13148, EC 1.2.1.88). Catalysed by RHH-type transcriptional regulator, proline utilization regulon repressor / proline dehydrogenase / delta 1-pyrroline-5-carboxylate dehydrogenase: DPRO_4005.

Proline metabolism (module M00972, partly present)
1) L-Ornithine <=> L-Glutamate 5-semialdehyde. L-Ornithine + 2-Oxoglutarate <=> L-Glutamate 5-semialdehyde + L-Glutamate (R00667, EC 2.6.1.13). Catalysed by ornithine--oxo-acid transaminase: rocD (DPRO_1681).
2) L-Glutamate 5-semialdehyde <=> (S)-1-Pyrroline-5-carboxylate. L-Glutamate 5-semialdehyde <=> (S)-1-Pyrroline-5-carboxylate + H2O (R03314). Non-enzymatic.
3) (S)-1-Pyrroline-5-carboxylate <=> L-Proline. L-Proline + NAD+ <=> (S)-1-Pyrroline-5-carboxylate + NADH + H+ (R01248, EC 1.5.1.2). Catalysed by pyrroline-5-carboxylate reductase: proC. Alternatively: Reaction R01251 (proC), as in step 4 of module M00015.
4) L-Proline => (S)-1-Pyrroline-5-carboxylate. Reaction R01253 (DPRO_4005), as in step 1 of module M00970.

Further reactions
  L-Arginine => L-Ornithine. L-Arginine + H2O <=> L-Ornithine + Urea (R00551, EC 3.5.3.1). Catalysed by arginase: DPRO_3666.
  Creatinine => N-Methylhydantoin. Creatinine + H2O <=> N-Methylhydantoin + Ammonia (R02922, EC 3.5.4.21). Catalysed by cytosine/creatinine deaminase: codA (DPRO_3504).
  L-Glutamate 5-semialdehyde => L-Glutamate. L-Glutamate 5-semialdehyde + NAD+ + H2O <=> L-Glutamate + NADH + H+ (R00245, EC 1.2.1.88). Catalysed by RHH-type transcriptional regulator, proline utilization regulon repressor / proline dehydrogenase / delta 1-pyrroline-5-carboxylate dehydrogenase: DPRO_4005.
  (S)-1-Pyrroline-5-carboxylate => L-Glutamate. (S)-1-Pyrroline-5-carboxylate + NAD+ + 2 H2O <=> L-Glutamate + NADH + H+ (R00707, EC 1.2.1.88). Catalysed by RHH-type transcriptional regulator, proline utilization regulon repressor / proline dehydrogenase / delta 1-pyrroline-5-carboxylate dehydrogenase: DPRO_4005.
  L-1-Pyrroline-3-hydroxy-5-carboxylate => Hydroxyproline. Hydroxyproline + NAD+ <=> L-1-Pyrroline-3-hydroxy-5-carboxylate + NADH + H+ (R03291, EC 1.5.1.2). Catalysed by pyrroline-5-carboxylate reductase: proC.
  L-1-Pyrroline-3-hydroxy-5-carboxylate => Hydroxyproline. Hydroxyproline + NADP+ <=> L-1-Pyrroline-3-hydroxy-5-carboxylate + NADPH + H+ (R03293, EC 1.5.1.2). Catalysed by pyrroline-5-carboxylate reductase: proC.
  L-4-Hydroxyglutamate semialdehyde => L-erythro-4-Hydroxyglutamate. L-erythro-4-Hydroxyglutamate + NADH + H+ <=> L-4-Hydroxyglutamate semialdehyde + NAD+ + H2O (R05051, EC 1.2.1.88). Catalysed by RHH-type transcriptional regulator, proline utilization regulon repressor / proline dehydrogenase / delta 1-pyrroline-5-carboxylate dehydrogenase: DPRO_4005.
  L-erythro-4-Hydroxyglutamate => (4R)-4-Hydroxy-2-oxoglutarate. L-erythro-4-Hydroxyglutamate + 2-Oxoglutarate <=> (4R)-4-Hydroxy-2-oxoglutarate + L-Glutamate (R05052, EC 2.6.1.1). Catalysed by aspartate aminotransferase: aspC (DPRO_1557); aspartate aminotransferase: yhdR (DPRO_2629).
  L-1-Pyrroline-3-hydroxy-5-carboxylate => L-erythro-4-Hydroxyglutamate. L-1-Pyrroline-3-hydroxy-5-carboxylate + NAD+ + 2 H2O <=> L-erythro-4-Hydroxyglutamate + NADH + H+ (R04444, EC 1.2.1.88). Catalysed by RHH-type transcriptional regulator, proline utilization regulon repressor / proline dehydrogenase / delta 1-pyrroline-5-carboxylate dehydrogenase: DPRO_4005.
  L-1-Pyrroline-3-hydroxy-5-carboxylate => L-erythro-4-Hydroxyglutamate. L-1-Pyrroline-3-hydroxy-5-carboxylate + NADP+ + 2 H2O <=> L-erythro-4-Hydroxyglutamate + NADPH + H+ (R04445, EC 1.2.1.88). Catalysed by RHH-type transcriptional regulator, proline utilization regulon repressor / proline dehydrogenase / delta 1-pyrroline-5-carboxylate dehydrogenase: DPRO_4005.

Modules complete in this genome
  Proline biosynthesis, glutamate => proline (M00015)
  Proline degradation, proline => glutamate (M00970)
